Central Metabolism in Mycobacterium cosmeticum DSM 44829
Subsystem of EMBL GEMs Mycobacterium cosmeticum DSM 44829, a genome-scale metabolic model of Mycobacterium cosmeticum DSM 44829. It holds 5 reactions and 10 genes.
The model file names no subsystems; reactions are grouped by the subsystem or pathway that their identifiers have in BiGG, VMH, KEGG or MetaCyc, so a group may be only a fragment of its pathway.

reaction | equation | compartment | EC | gene rule | PMID
GHBDHy: Gamma-hydroxybutyrate dehydrogenase (NADPH) | H+ + NADPH + Succinic semialdehyde <-> Gamma-hydroxybutyrate + NADP+ | cytosol | 1.1.1.-, 1.1.1. | WP_084172675.1 | -
IBTMr: Isobutyryl-CoA mutase | Butanoyl-CoA <-> Isobutyryl-CoA | cytosol | 5.4.99.13 | WP_024452150.1 and WP_036396563.1 | -
INS2D: Inositol 2-dehydrogenase | Myo-Inositol + NAD+ -> H+ + NADH + 2-Inosose | cytosol | 1.1.1.18 | WP_036396371.1 or WP_036396400.1 or WP_036402573.1 | -
OCOAT1: 3-oxoacid CoA-transferase (Succinyl-CoA: acetoacetate) | Acetoacetate + Succinyl-CoA -> Acetoacetyl-CoA + Succinate | cytosol | 2.8.3.5 | WP_036397630.1 and WP_036397631.1 | -
RBPC: Ribulose-bisphosphate carboxylase | CO2 + H2O + D-Ribulose 1,5-bisphosphate -> 2 3-Phospho-D-glycerate + 2 H+ | cytosol | 4.1.1.39 | WP_024452678.1 and WP_024452679.1 | -

Genes: WP_084172675.1, WP_024452150.1, WP_036396563.1, WP_036396371.1, WP_036396400.1, WP_036402573.1, WP_036397630.1, WP_036397631.1, WP_024452678.1, WP_024452679.1